Folate biosynthesis in Ruania alkalisoli RN3S43

Genome GCF_014960965.1 (Actinomycetota); 7 of 9 orthologous groups present.

- FolE, GTP cyclohydrolase I (COG0302; EC 3.5.4.16): IM660_RS03650 (WP_235020044.1, 189 aa)
- NIF3, GTP cyclohydrolase II (COG0327; EC 3.5.4.16): IM660_RS10740 (WP_193495419.1, 385 aa)
- FolB, Dihydroneopterin aldolase (COG1539; EC 4.1.2.25): IM660_RS03660 (WP_193498069.1, 427 aa)
- FolK, 7,8-dihydro-6-hydroxymethylpterin-pyrophosphokinase (COG0801; EC 2.7.6.3): IM660_RS03660 (WP_193498069.1, 427 aa)
- FolP, Dihydropteroate synthase (COG0294; EC 2.5.1.15): IM660_RS03655 (WP_193499198.1, 282 aa), IM660_RS05000 (WP_246465261.1, 269 aa)
- FolC, Folylpolyglutamate synthase/Dihydrofolate synthase (COG0285; EC 6.3.2.12;EC 6.3.2.17): IM660_RS07270 (WP_193498680.1, 470 aa)
- FolA, Dihydrofolate reductase (COG0262; EC 1.5.1.3): IM660_RS00135 (WP_193497451.1, 189 aa), IM660_RS05885 (WP_193498449.1, 158 aa), IM660_RS08155 (WP_193498831.1, 206 aa)
Not found in this genome: FolE2 (COG1469), PhoA (COG1785)
